MapMan bin: Cytoskeleton organisation > microtubular network > alpha-beta-Tubulin heterodimer
Species: Carica papaya
Database: MapMan bin assignment (PLAZA 5.0)
Identifier: 20.1.1
Parent bin: Cytoskeleton organisation > microtubular network
Child terms with annotated genes: Cytoskeleton organisation > microtubular network > alpha-beta-Tubulin heterodimer > component alpha-Tubulin (4); Cytoskeleton organisation > microtubular network > alpha-beta-Tubulin heterodimer > component beta-Tubulin (5)

Cytoskeleton organisation > microtubular network > alpha-beta-Tubulin heterodimer > component alpha-Tubulin (4):
Cpa.g.sc119.52, Cpa.g.sc129.42, Cpa.g.sc160.8, Cpa.g.sc51.135

Cytoskeleton organisation > microtubular network > alpha-beta-Tubulin heterodimer > component beta-Tubulin (5):
- Cpa.g.sc3.401
- Cpa.g.c39949
- Cpa.g.sc56.91
- Cpa.g.sc74.11
- Cpa.g.sc112.92
